Transport, Outer Membrane Porin in Spirosoma aerolatum KACC 17939
Subsystem of EMBL GEMs Spirosoma aerolatum KACC 17939, a genome-scale metabolic model of Spirosoma aerolatum KACC 17939. It holds 67 reactions and 4 genes.
The model file names no subsystems; reactions are grouped by the subsystem or pathway that their identifiers have in BiGG, VMH, KEGG or MetaCyc, so a group may be only a fragment of its pathway.

1. 3 hydroxyphenylacetic acid transport via diffusion extracellular to periplasm (3hoxpactex)
   3 Hydroxyphenylacetic acid [extracellular space] <-> 3 Hydroxyphenylacetic acid [periplasm]
   Genes: WP_080056375.1

2. 5-Dehydro-D-gluconate transport via diffusion (extracellular to periplasm) (5DGLCNtex)
   5-Dehydro-D-gluconate [extracellular space] <-> 5-Dehydro-D-gluconate [periplasm]

3. Acetate transport via diffusion (extracellular to periplasm) (ACtex)
   Acetate [extracellular space] <-> Acetate [periplasm]
   Genes: WP_080057332.1 or WP_080060180.1

4. Adenine transport via diffusion (extracellular to periplasm) (ADEtex)
   Adenine [extracellular space] <-> Adenine [periplasm]

5. Alpha-ketoglutarate transport via diffusion (extracellular to periplasm) (AKGtex)
   2-Oxoglutarate [extracellular space] <-> 2-Oxoglutarate [periplasm]

6. D-alanyl-D-alanine (DalaDala) transport via diffusion (extracellular to periplasm) (ALAALAtex)
   D-Alanyl-D-alanine [extracellular space] <-> D-Alanyl-D-alanine [periplasm]

7. GlcNAc-anhMurNAc transport via diffusion (extracellular to periplasm) (ANHGMtex)
   N-Acetyl-D-glucosamine(anhydrous)N-Acetylmuramic acid [extracellular space] <-> N-Acetyl-D-glucosamine(anhydrous)N-Acetylmuramic acid [periplasm]

8. L-aspartate transport via diffusion (extracellular to periplasm) (ASPtex)
   L-Aspartate [extracellular space] <-> L-Aspartate [periplasm]

9. Butyrate transport via diffusion (extracellular to periplasm) (BUTtex)
   Butyrate (n-C4:0) [extracellular space] <-> Butyrate (n-C4:0) [periplasm]
   Genes: WP_080057332.1 or WP_080060180.1

10. Calcium (Ca+2) transport via diffusion (extracellular to periplasm) (CA2tex), EC 3.6.3.8
   Calcium [extracellular space] <-> Calcium [periplasm]
   Genes: WP_080057332.1 or WP_080060180.1

11. Cadmium (Cd+2) transport via diffusion (extracellular to periplasm) (CD2tex)
   Cadmium [extracellular space] <-> Cadmium [periplasm]
   Genes: WP_080057332.1 or WP_080060180.1

12. L-Cysteinylglycine transport via diffusion (extracellular to periplasm) (CGLYtex)
   Cys-Gly [extracellular space] <-> Cys-Gly [periplasm]

13. Cellobiose transport transport via diffusion extracellular to periplasm (CLBtex)
   Cellobiose [extracellular space] <-> Cellobiose [periplasm]
   Genes: WP_080056375.1

14. Cellobiose transport via permease (CLBtpp)
   Cellobiose [periplasm] -> Cellobiose [cytosol]

15. Chloride (Cl-1) transport via diffusion (extracellular to periplasm) (CLtex)
   Chloride [extracellular space] <-> Chloride [periplasm]
   Genes: WP_080057332.1 or WP_080060180.1

16. CO2 transport via diffusion (extracellular to periplasm) (CO2tex)
   CO2 [extracellular space] <-> CO2 [periplasm]
   Genes: WP_080057332.1 or WP_080060180.1

17. Cobalt (Co+2) transport via diffusion (extracellular to periplasm) (COBALT2tex)
   Co2+ [extracellular space] <-> Co2+ [periplasm]
   Genes: WP_080057332.1 or WP_080060180.1

18. Copper (Cu+2) transport via diffusion (extracellular to periplasm) (CU2tex)
   Cu2+ [extracellular space] <-> Cu2+ [periplasm]
   Genes: WP_080057332.1 or WP_080060180.1

19. D-arabinose transport via diffusion (extracellular to periplasm) (DARBtex)
   D Arabinose [extracellular space] <-> D Arabinose [periplasm]
   Genes: WP_080056375.1

20. Decanoate transport via diffusion (extracellular to periplasm) (DCAtex)
   Decanoate (n-C10:0) [extracellular space] <-> Decanoate (n-C10:0) [periplasm]

21. Ethanol transport via diffusion (extracellular to periplasm) (ETOHtex)
   Ethanol [extracellular space] <-> Ethanol [periplasm]
   Genes: WP_080057332.1 or WP_080060180.1

22. Iron (II) transport via diffusion (extracellular to periplasm) (FE2tex)
   Fe2+ [extracellular space] <-> Fe2+ [periplasm]
   Genes: WP_080057332.1 or WP_080060180.1

23. Iron (III) transport via diffusion (extracellular to periplasm) (FE3tex)
   Fe3+ [extracellular space] <-> Fe3+ [periplasm]
   Genes: WP_080057332.1 or WP_080060180.1

24. Formate transport via diffusion (extracellular to periplasm) (FORtex)
   Formate [extracellular space] <-> Formate [periplasm]
   Genes: WP_080057332.1 or WP_080060180.1

25. L-fucose transport via diffusion (extracellular to periplasm) (FUCtex)
   L-Fucose [extracellular space] <-> L-Fucose [periplasm]

26. Glycero-3-phosphoethanolamine transport via diffusion (extracellular to periplasm) (G3PEtex)
   Sn-Glycero-3-phosphoethanolamine [extracellular space] <-> Sn-Glycero-3-phosphoethanolamine [periplasm]

27. L-galactonate transport via diffusion (extracellular to periplasm) (GALCTNLtex)
   L-Galactonate [extracellular space] <-> L-Galactonate [periplasm]

28. D-galactonate transport via diffusion (extracellular to periplasm) (GALCTNtex)
   D-Galactonate [extracellular space] <-> D-Galactonate [periplasm]

29. D-galactose transport via diffusion (extracellular to periplasm) (GALtex)
   D-Galactose [extracellular space] <-> D-Galactose [periplasm]

30. D-galacturonate transport via diffusion (extracellular to periplasm) (GALURtex)
   D-Galacturonate [extracellular space] <-> D-Galacturonate [periplasm]
   Genes: WP_080057332.1 or WP_080060180.1

31. D-glucuronat transport via diffusion (extracellular to periplasm) (GLCURtex)
   D-Glucuronate [extracellular space] <-> D-Glucuronate [periplasm]
   Genes: WP_080057332.1 or WP_080060180.1

32. Glycine betaine transport via diffusion (extracellular to periplasm) (GLYBtex)
   Glycine betaine [extracellular space] <-> Glycine betaine [periplasm]

33. Glycerol transport via diffusion (extracellular to periplasm) (GLYCtex)
   Glycerol [extracellular space] <-> Glycerol [periplasm]
   Genes: WP_080057332.1 or WP_080060180.1

34. H2O transport via diffusion (extracellular to periplasm) (H2Otex)
   H2O [extracellular space] <-> H2O [periplasm]
   Genes: WP_080057332.1 or WP_080060167.1 or WP_080060180.1 (can also be spontaneous)

35. Hydrogen transport via diffusion (extracellular to periplasm) (H2tex)
   H2 [extracellular space] <-> H2 [periplasm]
   Genes: WP_080057332.1 or WP_080060180.1

36. 3-hydroxycinnamic acid transport via diffusion (extracellular to periplasm) (HCINNMtex)
   3-hydroxycinnamic acid [extracellular space] <-> 3-hydroxycinnamic acid [periplasm]

37. 3-(3-hydroxyphenyl)propionate transport via diffusion (extracellular to periplasm) (HPPPNtex)
   3-(3-hydroxy-phenyl)propionate [extracellular space] <-> 3-(3-hydroxy-phenyl)propionate [periplasm]

38. Proton transport via diffusion (extracellular to periplasm) (Htex)
   H+ [extracellular space] <-> H+ [periplasm]
   Genes: WP_080057332.1 or WP_080060180.1

39. Hypoxanthine transport via diffusion (extracellular to periplasm) (HYXNtex)
   Hypoxanthine [extracellular space] <-> Hypoxanthine [periplasm]
   Genes: WP_080057332.1 or WP_080060180.1

40. L-idonate transport via diffusion (extracellular to periplasm) (IDONtex)
   L-Idonate [extracellular space] <-> L-Idonate [periplasm]

41. Inositol transport via diffusion (extracellular to periplasm) (INSTtex)
   Myo-Inositol [extracellular space] <-> Myo-Inositol [periplasm]

42. Potassium transport via diffusion (extracellular to periplasm) (Ktex)
   Potassium [extracellular space] <-> Potassium [periplasm]
   Genes: WP_080057332.1 or WP_080060180.1

43. L-leucine transport via diffusion (extracellular to periplasm) (LEUtex)
   L-Leucine [extracellular space] <-> L-Leucine [periplasm]
   Genes: WP_080057332.1 or WP_080060180.1

44. L-lysine transport via diffusion (extracellular to periplasm) (LYStex)
   L-Lysine [extracellular space] <-> L-Lysine [periplasm]
   Genes: WP_080057332.1 or WP_080060180.1

45. Methanol transport via diffusion (extracellular to periplasm) (MEOHtex)
   Methanol [extracellular space] <-> Methanol [periplasm]
   Genes: WP_080057332.1 or WP_080060180.1

46. Magnesium (Mg+2) transport via diffusion (extracellular to periplasm) (MG2tex)
   Magnesium [extracellular space] <-> Magnesium [periplasm]
   Genes: WP_080057332.1 or WP_080060180.1

47. Manganese (Mn+2) transport via diffusion (extracellular to periplasm) (MNtex)
   Mn2+ [extracellular space] <-> Mn2+ [periplasm]
   Genes: WP_080057332.1 or WP_080060180.1

48. Sodium transport via diffusion (extracellular to periplasm) (NAtex)
   Sodium [extracellular space] <-> Sodium [periplasm]
   Genes: WP_080057332.1 or WP_080060180.1

49. Ammonia transport via diffusion (extracellular to periplasm) (NH4tex)
   Ammonium [extracellular space] <-> Ammonium [periplasm]
   Genes: WP_080057332.1 or WP_080060180.1 (can also be spontaneous)

50. Nickel transport via diffusion (extracellular to periplasm) (NI2tex)
   Nickel [extracellular space] <-> Nickel [periplasm]
   Genes: WP_080057332.1 or WP_080060180.1

51. Nitrite transport via diffusion (extracellular to periplasm) (NO2tex)
   Nitrite [extracellular space] <-> Nitrite [periplasm]
   Genes: WP_080057332.1 or WP_080060180.1

52. Nitrate transport via diffusion (extracellular to periplasm) (NO3tex)
   Nitrate [extracellular space] <-> Nitrate [periplasm]
   Genes: WP_080057332.1 or WP_080060180.1

53. Octanoate transport via diffusion (extracellular to periplasm) (OCTAtex)
   Octanoate (n-C8:0) [extracellular space] <-> Octanoate (n-C8:0) [periplasm]

54. Phosphate transport via diffusion (extracellular to periplasm) (PItex)
   Phosphate [extracellular space] <-> Phosphate [periplasm]
   Genes: WP_080057332.1 or WP_080060180.1

55. Propionate transport via diffusion (PPAtex)
   Propionate (n-C3:0) [extracellular space] <-> Propionate (n-C3:0) [periplasm]
   Genes: WP_080057332.1 or WP_080060180.1

56. Putrescine transport via diffusion (extracellular to periplasm) (PTRCtex)
   Putrescine [extracellular space] <-> Putrescine [periplasm]

57. Pyruvate transport via diffusion (extracellular to periplasm) (PYRtex)
   Pyruvate [extracellular space] <-> Pyruvate [periplasm]
   Genes: WP_080057332.1 or WP_080060180.1

58. Ribose transport via diffusion (extracellular to periplasm) (RIBtex)
   D-Ribose [extracellular space] <-> D-Ribose [periplasm]

59. Shikimate transport via diffusion (extracellular to periplasm) (SKMtex)
   Shikimate [extracellular space] <-> Shikimate [periplasm]

60. Sulfate transport via diffusion (extracellular to periplasm) (SO4tex)
   Sulfate [extracellular space] <-> Sulfate [periplasm]
   Genes: WP_080057332.1 or WP_080060180.1

61. Taurine transport via diffusion (extracellular to periplasm) (TAURtex)
   Taurine [extracellular space] <-> Taurine [periplasm]
   Genes: WP_080057332.1 or WP_080060180.1

62. Trehalose transport via diffusion (extracellular to periplasm) (TREtex)
   Trehalose [extracellular space] <-> Trehalose [periplasm]

63. UMP transport via diffusion (extracellular to periplasm) (UMPtex)
   UMP [extracellular space] <-> UMP [periplasm]

64. L-valine transport via diffusion (extracellular to periplasm) (VALtex)
   L-Valine [extracellular space] <-> L-Valine [periplasm]
   Genes: WP_080057332.1 or WP_080060180.1

65. D-xylose transport via diffusion (extracellular to periplasm) (XYLtex)
   D-Xylose [extracellular space] <-> D-Xylose [periplasm]

66. L-xylulose transport via diffusion (extracellular to periplasm) (XYLUtex)
   L-Xylulose [extracellular space] <-> L-Xylulose [periplasm]

67. Zinc (Zn+2) transport via diffusion (extracellular to periplasm) (Zn2tex)
   Zinc [extracellular space] <-> Zinc [periplasm]
   Genes: WP_080057332.1 or WP_080060180.1

Genes: WP_080056375.1, WP_080057332.1, WP_080060180.1, WP_080060167.1